Glutathione biosynthesis in Nocardioides eburneiflavus

Class: Sulfur metabolism. Proteins placed by automatic annotation (unreviewed entries).

Sub-pathway: glutathione from L-cysteine and L-glutamate
Step 2 of 2: glutathione synthase (EC 6.3.2.3). Genes: gshB (EXE59_03170, A0A4Z1CD95)
  gamma-L-glutamyl-L-cysteine + glycine + ATP = glutathione + ADP + phosphate + H(+) [RHEA:13557]
